Organism: Capsella rubella

Inferred computationally, by protein orthology, from the curated rice pathway; names of forms and residue numbers follow that pathway's proteins.

Steps (the source gives no order):

Step 1. eriodictyol+O2+alpha-ketoglutarate->dihydroquercetin+CO2+succinate
eriodictyol + O2 + 2OG → dihydroquercetin + CO2 + SUCCA
Takes place in: cytosol
Enzyme or catalyst: Carubv10018698m, flavanone 3-dioxygenase activity (EC 1.14.11.9)
Where:
  2OG = 2-oxoglutarate(2-)
  dihydroquercetin = (+)-taxifolin
  SUCCA = succinate(2-)

Step 2. dihydrokaempferol + NADPH + H+ + O2 -> dihydroquercetin + NADP+ + H2O
dihydrokaempferol + NADPH + H+ + O2 → dihydroquercetin + NADP+ + H2O
Takes place in: cytosol
Enzyme or catalyst: Carubv10000754m, flavonoid 3'-monooxygenase activity (EC 1.14.14.82)

Members (2): Carubv10000754m, Carubv10018698m

Name of the pathway: Leucodelphinidin biosynthesis
Plant Reactome R-CRU-1119322; GO: obsolete leucoanthocyanidin biosynthetic process (GO:0051557)

Parent pathway: Secondary metabolism